Organism: Encephalitozoon romaleae SJ-2008. Proteins placed by automatic annotation (unreviewed entries).

Sub-pathway: isopentenyl diphosphate from (R)-mevalonate
Step 3 of 3: diphosphomevalonate decarboxylase (EC 4.1.1.33). Genes: EROM_060420 (I6ZU21)
  (R)-5-diphosphomevalonate + ATP = isopentenyl diphosphate + ADP + CO2 + phosphate [RHEA:23732]

Not placed at a step:
Other members. Genes: EROM_091780 (I7APK6)

Pathway: isopentenyl diphosphate biosynthesis via mevalonate pathway (isoprenoid biosynthesis) in Encephalitozoon romaleae SJ-2008.
